Fatty acid biosynthesis in Muriicola soli

Class: Lipid metabolism. Proteins placed by automatic annotation (unreviewed entries).

Member: beta-ketoacyl-[acyl-carrier-protein] synthase III (EC 2.3.1.180). Genes: fabH (EQY75_02940, A0A411E7C0), fabH (EQY75_12585, A0A411ECQ6)
  malonyl-[ACP] + acetyl-CoA + H(+) = 3-oxobutanoyl-[ACP] + CO2 + CoA [RHEA:12080]
Member: 3-oxoacyl-[acyl-carrier-protein] reductase (EC 1.1.1.100). Genes: fabG (EQY75_06575, A0A411E950)
  a (3R)-hydroxyacyl-[ACP] + NADP(+) = a 3-oxoacyl-[ACP] + NADPH + H(+) [RHEA:17397]
Other members. Genes: acpP (EQY75_12410, A0A411EC08), accB (EQY75_12580, A0A411EC36)
